Organism: Bifidobacterium dentium Bd1. Proteins placed by automatic annotation (unreviewed entries).

Sub-pathway: (S)-dihydroorotate from bicarbonate
Step 1 of 3: carbamoyl-phosphate synthase (glutamine-hydrolyzing) (EC 6.3.5.5); glutaminase (EC 3.5.1.2). Genes: carA (BDP_0738, D2Q9B3)
  hydrogencarbonate + L-glutamine + 2 ATP + H2O = carbamoyl phosphate + L-glutamate + 2 ADP + phosphate + 2 H(+) [RHEA:18633]
  L-glutamine + H2O = L-glutamate + NH4(+) [RHEA:15889]
Step 1 of 3: carbamoyl-phosphate synthase (glutamine-hydrolyzing) (EC 6.3.5.5); carbamoyl-phosphate synthase (ammonia) (EC 6.3.4.16). Genes: carB (BDP_0739, D2Q9B4)
  hydrogencarbonate + L-glutamine + 2 ATP + H2O = carbamoyl phosphate + L-glutamate + 2 ADP + phosphate + 2 H(+) [RHEA:18633]
  hydrogencarbonate + NH4(+) + 2 ATP = carbamoyl phosphate + 2 ADP + phosphate + 2 H(+) [RHEA:18029]
Step 2 of 3: aspartate carbamoyltransferase (EC 2.1.3.2). Genes: pyrB (BDP_1090, D2QA92)
  carbamoyl phosphate + L-aspartate = N-carbamoyl-L-aspartate + phosphate + H(+) [RHEA:20013]

Sub-pathway: UMP from orotate
Step 1 of 2: orotate phosphoribosyltransferase (EC 2.4.2.10). Genes: pyrE (BDP_1096, D2QA98)
  orotidine 5'-phosphate + diphosphate = orotate + 5-phospho-alpha-D-ribose 1-diphosphate [RHEA:10380]
Step 2 of 2: orotidine-5'-phosphate decarboxylase (EC 4.1.1.23). Genes: pyrF2 (BDP_0740, D2Q9B5), pyrF (BDP_1093, D2QA95)
  orotidine 5'-phosphate + H(+) = UMP + CO2 [RHEA:11596]

Not placed at a step:
Member. Genes: pyrD (BDP_1095, D2QA97)
  (S)-dihydroorotate + A = orotate + AH2 [RHEA:18073]

Pathway: UMP biosynthesis via de novo pathway (pyrimidine metabolism) in Bifidobacterium dentium Bd1.
